D-Glutamine and D-glutamate metabolism in unclassified Bacteroidales (metagenomic species pangenome msp_1273)
Subsystem of Gut microbiome atlas model msp_1273, a genome-scale metabolic model of unclassified Bacteroidales (metagenomic species pangenome msp_1273). It holds 3 reactions.
The model file names no subsystems; reactions are grouped by the subsystem or pathway that their identifiers have in BiGG, VMH, KEGG or MetaCyc, so a group may be only a fragment of its pathway.

1. L-Glutamate racemase (rxn00193), EC 5.1.1.3
   L-Glutamate <-> D-Glutamate  (cytosol)

2. UDP-N-acetylmuramoyl-L-alanine:D-glutamate ligase(ADP-forming) (rxn02008), EC 6.3.2.9
   ATP + D-Glutamate + UDP-N-acetylmuramoyl-L-alanine -> ADP + Phosphate + H+ + UDP-N-acetylmuramoyl-L-alanyl-D-glutamate  (cytosol)

3. UDP-N-acetylmuramate:L-alanine ligase (ADP-forming) (rxn02286), EC 6.3.2.8
   ATP + L-Alanine + UDP-MurNAc -> ADP + Phosphate + H+ + UDP-N-acetylmuramoyl-L-alanine  (cytosol)